Menaquinone biosynthesis in Origma solitaria

Class: Quinol/quinone metabolism. Proteins placed by automatic annotation (unreviewed entries).

Member: 4-hydroxybenzoate polyprenyltransferase (EC 2.5.1.39). Genes: Ubiad1 (ORISOL_R11187, A0A7K6CYG4)
  menadiol + (2E,6E,10E)-geranylgeranyl diphosphate = menaquinol-4 + diphosphate [RHEA:74083]
  all-trans-decaprenyl diphosphate + 4-hydroxybenzoate = 4-hydroxy-3-(all-trans-decaprenyl)benzoate + diphosphate [RHEA:44564]
